L-cysteine biosynthesis I

Organism: Arabidopsis lyrata
Source: AlyrataCyc enzyme list, placed on PMN pathways by enzyme name (computationally predicted pathway/genome database)

Identifier: CYSTSYN-PWY
Pathway class: L-cysteine Biosynthesis
Linked pathways: L-cysteine -> L-methionine biosynthesis I; L-serine -> L-serine biosynthesis I
Evidence in the reference record: experimental

Summary (from the reference record of this pathway):
Cysteine biosynthesis represents the final step of sulfate assimilatory reduction and the sole entry point of reduced sulfur into an organic form in plants. Serine provides the amino acid backbone for cysteine synthesis which proceeds via the acetyl-activated intermediate O-acetylserine. Cysteine is not only a protein constituent, but a substrate for methionine biosynthesis, and a precursor for the synthesis of essential molecules such as glutathione, thiamine, biotin and coenzyme A. Both enzymes and the whole pathway occur in plastids, cytosol, and mitochondria. There are possible cross-talk and compensation of cysteine biosynthesis among the three subcellular locations[PMID 17293560]. Regulation mechanisms (reviewed in[PMID 16386330]): SAT activity limits the rate of cysteine formation. The cytosolic SAT isoforms are feedback inhibited by cysteine. In addition, SAT activity is regulated via the cysteine synthase complex (CSC) which consists of a dimmer of homotrimer SAT and a homodimer OAS-TL. By forming the complex, SAT becomes active whereas OAS-TL becomes inactive. When sulfide is in limited supply and OAS accumulates, it triggers the dissociation of the CSC complex. Thus SAT becomes inactive and consequently the consumption of serine and acetyl-CoA stops. The Arabidopsis genome contains five SAT genes and nine OAS-TL genes. SAT1, 3 and 5 are the predominantly expressed isoforms. The high Km of SAT2 and 4 suggests these two isoforms not likely important for cysteine biosynthesis in vivo[PMID 15579666]. OAS-TL A1, B and C are the three most expressed OAS-TL genes and the activities of the three isoforms have been characterized[PMID 10940562].

Steps:
1. L-serine + acetyl-CoA => O-acetyl-L-serine + coenzyme A (EC 2.3.1.30; SERINE-O-ACETTRAN-RXN)
   enzyme: serine acetyltransferase, encoded by AL3G24850, AL3G50600, AL1G64070, AL8G32600, AL7G15500
2. O-acetyl-L-serine + hydrogen sulfide => L-cysteine + acetate + H+ (EC 2.5.1.47; ACSERLY-RXN)
   enzyme: O-acetylserine sulfhydrylase, encoded by AL6G40340, AL6G40300, AL7G40970, AL3G13410, AL3G15250, AL5G43740, AL3G42240, AL3G36770, AL5G41800, AL1G64020, AL8G22540, AL4G42620

Genes (17): AL3G24850, AL3G50600, AL1G64070, AL8G32600, AL7G15500, AL6G40340, AL6G40300, AL7G40970, AL3G13410, AL3G15250, AL5G43740, AL3G42240, AL3G36770, AL5G41800, AL1G64020, AL8G22540, AL4G42620
